Pyruvate metabolism - Schleiferilactobacillus harbinensis
KEGG pathway lhb00620
Organism: Schleiferilactobacillus harbinensis (Prokaryotes > Bacteria > Bacilli > Schleiferilactobacillus)
Genes are placed on KEGG's reference pathway by orthology. The organism may not use every step.
Class: Metabolism > Carbohydrate metabolism

[Phosphate acetyltransferase-acetate kinase pathway, acetyl-CoA => acetate (module M00579, complete in this genome)]
Step 1: Acetyl-CoA <=> Acetyl phosphate. Acetyl-CoA + Orthophosphate <=> CoA + Acetyl phosphate (R00230, EC 2.3.1.8). Catalysed by phosphate acetyltransferase: pta (D1010_05430).
Step 2: Acetyl phosphate <=> Acetate. ATP + Acetate <=> ADP + Acetyl phosphate (R00315, EC 2.7.2.1). Catalysed by acetate kinase: D1010_11485, D1010_14120.

[Further reactions]
  Phosphoenolpyruvate => Pyruvate. ATP + Pyruvate <=> ADP + Phosphoenolpyruvate (R00200, EC 2.7.1.40). Catalysed by pyruvate kinase: pyk (D1010_08305), D1010_08880, pyk (D1010_13905).
  Pyruvate => Acetyl phosphate. Pyruvate + Orthophosphate + Oxygen <=> Acetyl phosphate + Hydrogen peroxide + CO2 (R00207, EC 1.2.3.3). Catalysed by pyruvate oxidase: D1010_00060, spxB (D1010_01185), spxB (D1010_01940), spxB (D1010_14205).
  Acetyl phosphate => Acetate. Acetyl phosphate + H2O <=> Acetate + Orthophosphate (R00317, EC 3.6.1.7). Catalysed by acylphosphatase: D1010_10980.
  Acetyl-CoA + Formate <=> Pyruvate. Acetyl-CoA + Formate <=> CoA + Pyruvate (R00212, EC 2.3.1.54). Catalysed by formate C-acetyltransferase: pflB (D1010_08505).
  Acetyl-CoA => Acetoacetyl-CoA. 2 Acetyl-CoA <=> CoA + Acetoacetyl-CoA (R00238, EC 2.3.1.9). Catalysed by acetyl-CoA C-acetyltransferase: D1010_04745.
  (S)-Malate <=> Pyruvate. (S)-Malate + NAD+ <=> Pyruvate + CO2 + NADH + H+ (R00214, EC 1.1.1.38). Catalysed by malate dehydrogenase (oxaloacetate-decarboxylating): D1010_14675.
  Acetyl-CoA => Malonyl-CoA. ATP + Acetyl-CoA + HCO3- <=> ADP + Orthophosphate + Malonyl-CoA (R00742, EC 6.4.1.2). Catalysed by acetyl-CoA carboxylase carboxyl transferase subunit alpha: D1010_16205; acetyl-CoA carboxylase carboxyl transferase subunit beta: D1010_16210; acetyl-CoA carboxylase biotin carboxyl carrier protein: D1010_16225.
  (R)-Lactate <=> Pyruvate. (R)-Lactate + NAD+ <=> Pyruvate + NADH + H+ (R00704, EC 1.1.1.28). Catalysed by D-lactate dehydrogenase: D1010_04760.
  Phosphoenolpyruvate => Pyruvate. Nucleoside triphosphate + Pyruvate <=> NDP + Phosphoenolpyruvate (R02320, EC 2.7.1.40). Catalysed by pyruvate kinase: pyk, D1010_08880.
  (S)-Malate => (S)-Lactate. (S)-Malate <=> (S)-Lactate + CO2 (R11074, EC 4.1.1.101). Catalysed by malolactic enzyme: maeA (D1010_15455).
  (S)-Lactate <=> Pyruvate. (S)-Lactate + NAD+ <=> Pyruvate + NADH + H+ (R00703, EC 1.1.1.27). Catalysed by L-lactate dehydrogenase: D1010_02700, D1010_03815, D1010_04045.
  Acetaldehyde <=> Acetyl-CoA. Acetaldehyde + CoA + NAD+ <=> Acetyl-CoA + NADH + H+ (R00228, EC 1.2.1.10). Catalysed by acetaldehyde dehydrogenase / alcohol dehydrogenase: adhE (D1010_11100), D1010_14405.
  Ethanol <=> Acetaldehyde. Ethanol + NAD+ <=> Acetaldehyde + NADH + H+ (R00754, EC 1.1.1.1). Catalysed by alcohol dehydrogenase: D1010_01700; acetaldehyde dehydrogenase / alcohol dehydrogenase: adhE, D1010_14405; alcohol dehydrogenase, propanol-preferring: adhP (D1010_16475).

[Compounds on the reference map, across all species]
Pyruvate; Acetyl-CoA; Acetate; Oxaloacetate; Succinate; Formate; Thiamin diphosphate; Phosphoenolpyruvate; Malonyl-CoA; Acetaldehyde; Fumarate; (S)-Malate; (S)-Lactate; Acetyl phosphate; (R)-Lactate; Acetoacetyl-CoA; (S)-Lactaldehyde; Ethanol; Methylglyoxal; (R)-Lactaldehyde; (R)-2-Hydroxybutane-1,2,4-tricarboxylate; (R)-2-Ethylmalate; alpha-Isopropylmalate; Acetylenedicarboxylate; (R)-S-Lactoylglutathione; 2-Hydroxyethylenedicarboxylate; 2-(alpha-Hydroxyethyl)thiamine diphosphate; Acetyl adenylate; 2-Propylmalate; Enzyme N6-(lipoyl)lysine; Enzyme N6-(dihydrolipoyl)lysine; [Dihydrolipoyllysine-residue acetyltransferase] S-acetyldihydrolipoyllysine

[Modules complete in this genome]
  Phosphate acetyltransferase-acetate kinase pathway, acetyl-CoA => acetate (M00579)

[Related pathways]
  Glycolysis / Gluconeogenesis; Fatty acid biosynthesis; Alanine, aspartate and glutamate metabolism; Glycine, serine and threonine metabolism; Valine, leucine and isoleucine biosynthesis; Lysine biosynthesis; Glyoxylate and dicarboxylate metabolism; Propanoate metabolism; Butanoate metabolism; Nicotinate and nicotinamide metabolism
